IMP biosynthesis via salvage pathway in Micromonospora arida

Class: Purine metabolism. Proteins placed by automatic annotation (unreviewed entries).

Sub-pathway: IMP from hypoxanthine
Step 1 of 1: hypoxanthine phosphoribosyltransferase (EC 2.4.2.8). Genes: hpt (DLJ58_28440, A0A3N9WTH7)
  IMP + diphosphate = hypoxanthine + 5-phospho-alpha-D-ribose 1-diphosphate [RHEA:17973]
  GMP + diphosphate = guanine + 5-phospho-alpha-D-ribose 1-diphosphate [RHEA:25424]
